Glycerophospholipid metabolism in Corynebacterium testudinoris

Class: Membrane lipid metabolism. Proteins placed by automatic annotation (unreviewed entries).

Member: glycerol-3-phosphate dehydrogenase [NAD(P)(+)] (EC 1.1.1.94); glycerol-3-phosphate dehydrogenase (NAD(+)) (EC 1.1.1.8). Genes: gpsA (CTEST_05865, A0A0G3H5I0)
  sn-glycerol 3-phosphate + NAD(+) = dihydroxyacetone phosphate + NADH + H(+) [RHEA:11092]
  sn-glycerol 3-phosphate + NADP(+) = dihydroxyacetone phosphate + NADPH + H(+) [RHEA:11096]
